Organism: Algorimicrobium echini. Proteins placed by automatic annotation (unreviewed entries).

Member: phosphatidylglycerol--prolipoprotein diacylglyceryl transferase (EC 2.5.1.145). Genes: lgt (SAMN04487989_105186, A0A1I5CND3)
  L-cysteinyl-[prolipoprotein] + a 1,2-diacyl-sn-glycero-3-phospho-(1'-sn-glycerol) = an S-1,2-diacyl-sn-glyceryl-L-cysteinyl-[prolipoprotein] + sn-glycerol 1-phosphate + H(+) [RHEA:56712]

Pathway: lipoprotein biosynthesis (diacylglyceryl transfer) (protein modification) in Algorimicrobium echini.
